Organism: Aquilegia oxysepala
Source: MapMan bin assignment (PLAZA 5.0)

NAD-dependent glycerol-3-phosphate dehydrogenase (1):
Aqoxy2G00248

Glycerol-3-phosphate acyltransferase (7):
Aqoxy1G00890, Aqoxy1G00891, Aqoxy2G00945, Aqoxy2G01979, Aqoxy3G00830, Aqoxy4G02639, Aqoxy7G00290

Glycerol-3-phosphate acyltransferase (3):
Aqoxy4G02019, Aqoxy7G01395, Aqoxy2G01314

Lysophosphatidate acyltransferase (2):
Aqoxy1G00238, Aqoxy6G01009

MapMan bin: Lipid metabolism > glycerolipid biosynthesis > phosphatidate > endoplasmic reticulum phosphatidate biosynthesis
Identifier: 5.2.1.2
Parent bin: Lipid metabolism > glycerolipid biosynthesis > phosphatidate
Child terms with annotated genes: Lipid metabolism > glycerolipid biosynthesis > phosphatidate > endoplasmic reticulum phosphatidate biosynthesis > NAD-dependent glycerol-3-phosphate dehydrogenase (1); Lipid metabolism > glycerolipid biosynthesis > phosphatidate > endoplasmic reticulum phosphatidate biosynthesis > glycerol-3-phosphate acyltransferase (GPAT4-8) (7); Lipid metabolism > glycerolipid biosynthesis > phosphatidate > endoplasmic reticulum phosphatidate biosynthesis > glycerol-3-phosphate acyltransferase (GPAT9) (3); Lipid metabolism > glycerolipid biosynthesis > phosphatidate > endoplasmic reticulum phosphatidate biosynthesis > lysophosphatidate acyltransferase (LPAT) (2)
